Transport in Actinomyces nasicola DSM 19116
Subsystem of EMBL GEMs Actinomyces nasicola DSM 19116, a genome-scale metabolic model of Actinomyces nasicola DSM 19116. It holds 72 reactions and 47 genes.
The model file names no subsystems; reactions are grouped by the subsystem or pathway that their identifiers have in BiGG, VMH, KEGG or MetaCyc, so a group may be only a fragment of its pathway.

reaction | equation | compartment | EC | gene rule | PMID
2PGLYCt6: 2 Phosphoglycolate transport inout via proton symport | H+ [extracellular space] + 2-Phosphoglycolate [extracellular space] <-> 2-Phosphoglycolate [cytosol] + H+ [cytosol] | several | - | - | -
6PGCt6: 6 Phospho D gluconate transport inout via proton symport | H+ [extracellular space] + 6-Phospho-D-gluconate [extracellular space] <-> 6-Phospho-D-gluconate [cytosol] + H+ [cytosol] | several | - | - | -
ABZtex: 4 aminobenzoate extracellular to cytosol | 4-Aminobenzoate [extracellular space] <-> 4-Aminobenzoate [cytosol] | several | - | - | -
ACGApts: N-Acetyl-D-glucosamine transport via PEP:Pyr PTS | Phosphoenolpyruvate [cytosol] + N-Acetyl-D-glucosamine [extracellular space] -> N-Acetyl-D-glucosamine 6-phosphate [cytosol] + Pyruvate [cytosol] | several | - | WP_073716043.1 or (WP_073716291.1 and WP_073716292.1 and WP_073716293.1) | -
ACYSBMNt | Acetyl-cystine-bimane [cytosol] <-> Acetyl-cystine-bimane [extracellular space] | several | - | - | -
ADNt2: Adenosine transport in via proton symport | Adenosine [extracellular space] + H+ [extracellular space] -> Adenosine [cytosol] + H+ [cytosol] | several | - | WP_073717116.1 | -
AGMPTRCtpp: Agmatine/putrescine antiporter (periplasm) | Putrescine [cytosol] + Agmatine [periplasm] <-> Agmatine [cytosol] + Putrescine [periplasm] | several | - | WP_073715915.1 | -
ARBabc: L-arabinose transport via ABC system | ATP [cytosol] + H2O [cytosol] + L-Arabinose [extracellular space] -> ADP [cytosol] + L-Arabinose [cytosol] + H+ [cytosol] + Phosphate [cytosol] | several | 3.6.3.17 | WP_073716402.1 and WP_073716924.1 and WP_073717166.1 | -
ASNt2r: L asparagine reversible transport via proton symport | L-Asparagine [extracellular space] + H+ [extracellular space] <-> L-Asparagine [cytosol] + H+ [cytosol] | several | - | - | -
BMNt | Bimane [cytosol] <-> Bimane [extracellular space] | several | - | - | -
CA2abc1: Calcium efflux  via ABC system | ATP [cytosol] + Calcium [cytosol] + H2O [cytosol] -> ADP [cytosol] + H+ [cytosol] + Phosphate [cytosol] + Calcium [extracellular space] | several | 3.6.3, 3.6.3.8 | WP_073717338.1 | -
CD2abc1: Cadmium transport out via ABC system | ATP [cytosol] + Cadmium [cytosol] + H2O [cytosol] -> ADP [cytosol] + H+ [cytosol] + Phosphate [cytosol] + Cadmium [extracellular space] | several | 3.6.3.46 | WP_073716137.1 or WP_083603345.1 | -
CD2t4: Cadminum transport out via antiport | Cadmium [cytosol] + H+ [extracellular space] + Potassium [extracellular space] -> H+ [cytosol] + Potassium [cytosol] + Cadmium [extracellular space] | several | - | WP_073716444.1 | -
CEL6abc: Oligo-cellulose (6) transport via ABC system | ATP [cytosol] + H2O [cytosol] + Cellulose (n=6 repeating units) [extracellular space] -> ADP [cytosol] + H+ [cytosol] + Phosphate [cytosol] + Cellulose (n=6 repeating units) [cytosol] | several | - | - | -
CHOLSabc_1: Choline sulfate transport in via ABC system | ATP [cytosol] + H2O [cytosol] + Choline sulfate [extracellular space] -> ADP [cytosol] + H+ [cytosol] + Phosphate [cytosol] + Choline sulfate [cytosol] | several | - | - | -
CLt3r_2: Chloride transport via proton antiport (2:1) (periplasm) | H+ [cytosol] + 2 Chloride [extracellular space] <-> 2 Chloride [cytosol] + H+ [extracellular space] | several | - | - | -
CSNt2: Cytosine transport in via proton symport | Cytosine [extracellular space] + H+ [extracellular space] -> Cytosine [cytosol] + H+ [cytosol] | several | - | WP_073717116.1 | -
DALAt2r: D-alanine transport via proton symport | D-Alanine [extracellular space] + H+ [extracellular space] <-> D-Alanine [cytosol] + H+ [cytosol] | several | - | WP_073716179.1 or WP_073716375.1 | -
DEXTRINt2: Dextrin transport in via proton symport | H+ [extracellular space] + Dextrin [extracellular space] -> H+ [cytosol] + Dextrin [cytosol] | several | - | - | -
DIPEPabc15: Dipeptide transport via ABC system  cgly | ATP [cytosol] + H2O [cytosol] + Cys-Gly [extracellular space] -> ADP [cytosol] + Cys-Gly [cytosol] + H+ [cytosol] + Phosphate [cytosol] | several | - | - | -
DSERt2: D-serine transport via proton symport | H+ [extracellular space] + D-Serine [extracellular space] <-> H+ [cytosol] + D-Serine [cytosol] | several | - | WP_073716375.1 | -
FE2abc: Iron (II) transport via ABC system | ATP [cytosol] + H2O [cytosol] + Fe2+ [extracellular space] -> ADP [cytosol] + Fe2+ [cytosol] + H+ [cytosol] + Phosphate [cytosol] | several | - | WP_083602974.1 or (WP_073716445.1 and WP_073716446.1) | -
FE3abc: Iron (III) transport via ABC system | ATP [cytosol] + H2O [cytosol] + Fe3+ [extracellular space] -> ADP [cytosol] + Fe3+ [cytosol] + H+ [cytosol] + Phosphate [cytosol] | several | 3.6.3.30 | WP_073716445.1 and WP_073716446.1 | -
FOLt: Folate transport via proton simport | H+ [extracellular space] + Folate [extracellular space] <-> H+ [cytosol] + Folate [cytosol] | several | - | - | -
FRUpts: D-fructose transport via PEP:Pyr PTS | Phosphoenolpyruvate [cytosol] + D-Fructose [extracellular space] -> D-Fructose 1-phosphate [cytosol] + Pyruvate [cytosol] | several | - | - | -
GLCpts: D-glucose transport via PEP:Pyr PTS | Phosphoenolpyruvate [cytosol] + D-Glucose [extracellular space] -> D-Glucose 6-phosphate [cytosol] + Pyruvate [cytosol] | several | - | WP_073716043.1 and WP_073716293.1 | -
GLCURt2r: D-glucuronate transport via proton symport, reversible | D-Glucuronate [extracellular space] + H+ [extracellular space] <-> D-Glucuronate [cytosol] + H+ [cytosol] | several | - | - | -
GLNabc: L-glutamine transport via ABC system | ATP [cytosol] + H2O [cytosol] + L-Glutamine [extracellular space] -> ADP [cytosol] + L-Glutamine [cytosol] + H+ [cytosol] + Phosphate [cytosol] | several | 3.6.3.21 | - | -
GLUCAN2abc: Glucan transport via ATP transporter | ATP [cytosol] + H2O [cytosol] + Beta-1,3/1,4-glucan (Barley, n=6, Glc beta1->3,4 Glc) [extracellular space] -> ADP [cytosol] + H+ [cytosol] + Phosphate [cytosol] + Beta-1,3/1,4-glucan (Barley, n=6, Glc beta1->3,4 Glc) [cytosol] | several | - | - | -
GLUCANabc: Glucan transport via ATP transporter | ATP [cytosol] + H2O [cytosol] + Beta-1,3/1,4-glucan (Barley, n=4, Glc beta1->3,4 Glc) [extracellular space] -> ADP [cytosol] + H+ [cytosol] + Phosphate [cytosol] + Beta-1,3/1,4-glucan (Barley, n=4, Glc beta1->3,4 Glc) [cytosol] | several | - | - | -
GLUt2r: L glutamate transport via proton symport  reversible | L-Glutamate [extracellular space] + H+ [extracellular space] <-> L-Glutamate [cytosol] + H+ [cytosol] | several | - | WP_083603095.1 | -
GLUt4: Na+/glutamate symport | L-Glutamate [extracellular space] + Sodium [extracellular space] -> L-Glutamate [cytosol] + Sodium [cytosol] | several | - | WP_083603095.1 | -
GLY3Pt2: Glycerol 3 phosphate transport in via proton symport | Glycerol 3-phosphate [extracellular space] + H+ [extracellular space] -> Glycerol 3-phosphate [cytosol] + H+ [cytosol] | several | - | WP_073716359.1 | -
GLYBt2r: Glycine betaine transport via proton symport, reversible | Glycine betaine [extracellular space] + H+ [extracellular space] <-> Glycine betaine [cytosol] + H+ [cytosol] | several | - | - | -
GLYC3Pt6: Glycerol-3-phosphate : phosphate antiporter | Phosphate [cytosol] + Glycerol 3-phosphate [extracellular space] -> Glycerol 3-phosphate [cytosol] + Phosphate [extracellular space] | several | - | WP_073716359.1 | -
GLYCt1: Glycerol transport via uniport (facilitated diffusion) | Glycerol [extracellular space] -> Glycerol [cytosol] | several | - | WP_073717205.1 | -
HDCAt2pp: Hexadecanoate transport via proton symport | H+ [periplasm] + Hexadecanoate (n-C16:0) [periplasm] -> H+ [cytosol] + Hexadecanoate (n-C16:0) [cytosol] | several | - | WP_073717033.1 | -
HISt2r: L histidine reversible transport via proton symport | H+ [extracellular space] + L-Histidine [extracellular space] <-> H+ [cytosol] + L-Histidine [cytosol] | several | - | WP_073716817.1 | -
HPACt2r: Ydroxyphenylacetate transport in via proton symporter | H+ [extracellular space] + 4-Hydroxyphenylacetate [extracellular space] <-> H+ [cytosol] + 4-Hydroxyphenylacetate [cytosol] | several | - | - | -
ILEt2r: L isoleucine reversible transport via proton symport | H+ [extracellular space] + L-Isoleucine [extracellular space] <-> H+ [cytosol] + L-Isoleucine [cytosol] | several | - | WP_083602913.1 | -
INSt2: Inosine transport in via proton symport | H+ [extracellular space] + Inosine [extracellular space] -> H+ [cytosol] + Inosine [cytosol] | several | - | WP_073717116.1 | -
INSTt2: Inositol transport in via proton symport | H+ [extracellular space] + Myo-Inositol [extracellular space] <-> H+ [cytosol] + Myo-Inositol [cytosol] | several | - | WP_073716717.1 | -
LACpts: Lactose transport via PEP:Pyr PTS | Phosphoenolpyruvate [cytosol] + Lactose [extracellular space] -> Pyruvate [cytosol] + Lactose-6-phosphate [cytosol] | several | - | - | -
LCTSabc: Lactose transport via ABC system (import) | ATP [cytosol] + H2O [cytosol] + Lactose [extracellular space] -> ADP [cytosol] + H+ [cytosol] + Lactose [cytosol] + Phosphate [cytosol] | several | - | WP_073715546.1 and WP_073715547.1 and WP_073715548.1 | -
LEUt2r: L leucine reversible transport via proton symport | H+ [extracellular space] + L-Leucine [extracellular space] <-> H+ [cytosol] + L-Leucine [cytosol] | several | - | WP_083602913.1 | -
LMN2abc: Laminoribiose transport via ABC-transporter | ATP [cytosol] + H2O [cytosol] + Laminaribiose [extracellular space] -> ADP [cytosol] + H+ [cytosol] + Phosphate [cytosol] + Laminaribiose [cytosol] | several | - | - | -
MALt10: Malate HNa lactate antiporter | L-Lactate [cytosol] + Sodium [cytosol] + 2 H+ [extracellular space] + L-Malate [extracellular space] -> 2 H+ [cytosol] + L-Malate [cytosol] + L-Lactate [extracellular space] + Sodium [extracellular space] | several | - | WP_073716771.1 | -
MALtpp: Malate transport via diffusion (periplasm to cytosol) | H+ [periplasm] + L-Malate [periplasm] <-> H+ [cytosol] + L-Malate [cytosol] | several | - | - | -
MALTHPabc | ATP [cytosol] + H2O [cytosol] + Maltoheptaose [extracellular space] -> ADP [cytosol] + H+ [cytosol] + Maltoheptaose [cytosol] + Phosphate [cytosol] | several | - | - | -
METabc: L-methionine transport via ABC system | ATP [cytosol] + H2O [cytosol] + L-Methionine [extracellular space] -> ADP [cytosol] + H+ [cytosol] + L-Methionine [cytosol] + Phosphate [cytosol] | several | - | WP_073716578.1 and WP_073716579.1 and WP_083603002.1 | -
MGt5: Magnesium transport in/out via permease (no H+) | Magnesium [extracellular space] -> Magnesium [cytosol] | several | - | WP_073716868.1 or WP_073717097.1 | -
MNabc: Manganese transport via ABC system | ATP [cytosol] + H2O [cytosol] + Mn2+ [extracellular space] -> ADP [cytosol] + H+ [cytosol] + Mn2+ [cytosol] + Phosphate [cytosol] | several | 3.6.3.35 | WP_073715827.1 and WP_073715828.1 and WP_073716416.1 and WP_073716417.1 | -
NAt3_2: Sodium proton antiporter (H:NA is 2) | Sodium [cytosol] + 2 H+ [extracellular space] -> 2 H+ [cytosol] + Sodium [extracellular space] | several | - | WP_083603057.1 | -
NO3t7: Nitrate transport in via nitrite antiport | Nitrite [cytosol] + Nitrate [extracellular space] -> Nitrate [cytosol] + Nitrite [extracellular space] | several | - | - | -
OAO5t3pp: O-antigen unit (O5) translocase | H+ [periplasm] + Undecaprenyl diphosphate galactose-rhamnose-mannose-abequose-acetyl [cytosol] -> H+ [cytosol] + Undecaprenyl diphosphate galactose-rhamnose-mannose-abequose-acetyl [periplasm] | several | - | - | -
OAO5t3ex: O-antigen unit (O5) translocase | Undecaprenyl diphosphate galactose-rhamnose-mannose-abequose-acetyl [periplasm] -> Undecaprenyl diphosphate galactose-rhamnose-mannose-abequose-acetyl [extracellular space] | several | - | - | -
PDIMAT: Pdima translocase | Phthiocerol dimycocerosate A (Mtb) [cytosol] -> Phthiocerol dimycocerosate A (Mtb) [extracellular space] | several | - | - | -
PIabc: Phosphate transport via ABC system | ATP [cytosol] + H2O [cytosol] + Phosphate [extracellular space] -> ADP [cytosol] + H+ [cytosol] + 2 Phosphate [cytosol] | several | 3.6.3.27 | WP_073716285.1 | -
RIBFLVt2: Riboflavin transport in via proton symport | H+ [extracellular space] + Riboflavin [extracellular space] -> H+ [cytosol] + Riboflavin [cytosol] | several | - | - | -
SERt2r: L serine reversible transport via proton symport | H+ [extracellular space] + L-Serine [extracellular space] <-> H+ [cytosol] + L-Serine [cytosol] | several | - | WP_073717043.1 | -
SPMDabc: Spermidine transport via ABC system | ATP [cytosol] + H2O [cytosol] + Spermidine [extracellular space] -> ADP [cytosol] + H+ [cytosol] + Phosphate [cytosol] + Spermidine [cytosol] | several | 3.6.3.31 | - | -
St: Sulfur diffusion | Sulfur [extracellular space] <-> Sulfur [cytosol] | several | - | none (spontaneous) | -
THRt2r: L threonine reversible transport via proton symport | H+ [extracellular space] + L-Threonine [extracellular space] <-> H+ [cytosol] + L-Threonine [cytosol] | several | - | WP_083603327.1 | -
TREpts: Trehalose transport via PEP:Pyr PTS | Phosphoenolpyruvate [cytosol] + Trehalose [extracellular space] -> Pyruvate [cytosol] + Alpha,alpha'-Trehalose 6-phosphate [cytosol] | several | 2.7.1.69 | - | -
URAt2: Uracil transport in via proton symport | H+ [extracellular space] + Uracil [extracellular space] -> H+ [cytosol] + Uracil [cytosol] | several | - | WP_073717303.1 | -
VALt2r: L valine reversible transport via proton symport | H+ [extracellular space] + L-Valine [extracellular space] <-> H+ [cytosol] + L-Valine [cytosol] | several | - | WP_083602913.1 | -
CITt15: Citrate transport in via Zn complex | Citrate [extracellular space] + H+ [extracellular space] + Zinc [extracellular space] -> Citrate [cytosol] + H+ [cytosol] + Zinc [cytosol] | several | - | - | -
ZN2t4: Zinc transport out via antiport | Zinc [cytosol] + H+ [extracellular space] + Potassium [extracellular space] -> H+ [cytosol] + Potassium [cytosol] + Zinc [extracellular space] | several | - | WP_073716444.1 | -
Cuabc: Copper transport via ABC system | ATP [cytosol] + H2O [cytosol] + Cu2+ [extracellular space] -> ADP [cytosol] + Cu2+ [cytosol] + H+ [cytosol] + Phosphate [cytosol] | several | 3.6.3.4 | WP_073716710.1 | -
Cut1: Copper export via ATPase | ATP [cytosol] + Cu2+ [cytosol] + H2O [cytosol] -> ADP [cytosol] + H+ [cytosol] + Phosphate [cytosol] + Cu2+ [extracellular space] | several | 3.6.3.4 | WP_073716709.1 or WP_073716710.1 or WP_083603283.1 | -
FORt2: Formate transport in via proton symport | Formate [extracellular space] + H+ [extracellular space] -> Formate [cytosol] + H+ [cytosol] | several | - | WP_073717431.1 | -
FORti: Formate transport via diffusion | Formate [cytosol] -> Formate [extracellular space] | several | - | WP_073717431.1 | -

Genes: WP_073716043.1, WP_073716291.1, WP_073716292.1, WP_073716293.1, WP_073717116.1, WP_073715915.1, WP_073716402.1, WP_073716924.1, WP_073717166.1, WP_073717338.1, WP_073716137.1, WP_083603345.1, WP_073716444.1, WP_073716710.1, WP_073716709.1, WP_083603283.1, WP_073716179.1, WP_073716375.1, WP_083602974.1, WP_073716445.1, WP_073716446.1, WP_073717431.1, WP_083603095.1, WP_073716359.1, WP_073717205.1, WP_073717033.1, WP_073716817.1, WP_083602913.1, WP_073716717.1, WP_073715546.1, WP_073715547.1, WP_073715548.1, WP_073716771.1, WP_073716578.1, WP_073716579.1, WP_083603002.1, WP_073716868.1, WP_073717097.1, WP_073715827.1, WP_073715828.1, WP_073716416.1, WP_073716417.1, WP_083603057.1, WP_073716285.1, WP_073717043.1, WP_083603327.1, WP_073717303.1